MapMan bin: Lipid metabolism > lipid droplet-associated activities > lipid droplet structural protein (OLEOSIN/OLO)
Species: Selaginella moellendorffii
Database: MapMan bin assignment (PLAZA 5.0)
Identifier: 5.9.2
Parent bin: Lipid metabolism > lipid droplet-associated activities

Genes assigned to this bin (8):
SMO197G0099, SMO351G0238, SMO111G0005, SMO351G0269, SMO347G0367, SMO140G0068, SMO364G0339, SMO115G0260
